One subsystem of Path2Models BMID000000141072, a genome-scale metabolic model of Podospora anserina (strain S / ATCC MYA-4624 / DSM 980 / FGSC 10383): 1 reaction and 1 gene.
The model assigns no subsystems; reactions are grouped by the KEGG pathway of their KEGG reaction, so a group may be only a fragment of its pathway. Arrows are two-way because the pipeline did not curate directions.

1. dTDPglucose 4,6-hydro-lyase, EC 4.2.1.46
   H2O + dTDP-4-dehydro-6-deoxy-alpha-D-glucose <=> dTDP-alpha-D-glucose  (intracellular)
   Genes: PODANS_7_8350 [PODANSg5230]

Subsystem: Biosynthesis of vancomycin group antibiotics